Pathway: Acarbose and validamycin biosynthesis - Ectopseudomonas toyotomiensis
KEGG pathway pty00525
Organism: Ectopseudomonas toyotomiensis (Prokaryotes > Bacteria > other Gammaproteobacteria > Ectopseudomonas)
Genes are placed on KEGG's reference pathway by orthology. The organism may not use every step.
Class: Metabolism > Biosynthesis of other secondary metabolites

Reactions:
D-Glucose 1-phosphate => dTDP-glucose. dTTP + D-Glucose 1-phosphate <=> Diphosphate + dTDP-glucose (R02328, EC 2.7.7.24). Catalysed by glucose-1-phosphate thymidylyltransferase: rfbA (JWV26_08420).
dTDP-glucose => dTDP-4-oxo-6-deoxy-D-glucose. dTDP-glucose <=> dTDP-4-oxo-6-deoxy-D-glucose + H2O (R06513, EC 4.2.1.46). Catalysed by dTDP-glucose 4,6-dehydratase: rfbB (JWV26_08415).
